Organism: Streptomyces hundungensis. Proteins placed by automatic annotation (unreviewed entries).

Sub-pathway: AMP from IMP
Step 1 of 2: adenylosuccinate synthase (EC 6.3.4.4). Genes: purA (DWB77_04149, A0A387HH41)
  IMP + L-aspartate + GTP = N(6)-(1,2-dicarboxyethyl)-AMP + GDP + phosphate + 2 H(+) [RHEA:15753]
Step 2 of 2: adenylosuccinate lyase (EC 4.3.2.2). Genes: purB (DWB77_06461, A0A387HRE6)
  N(6)-(1,2-dicarboxyethyl)-AMP = fumarate + AMP [RHEA:16853]
  (2S)-2-[5-amino-1-(5-phospho-beta-D-ribosyl)imidazole-4-carboxamido]succinate = 5-amino-1-(5-phospho-beta-D-ribosyl)imidazole-4-carboxamide + fumarate [RHEA:23920]

Pathway: AMP biosynthesis via de novo pathway (purine metabolism) in Streptomyces hundungensis.
